Regulon: Pbr011980.1 targets
Species: Pyrus bretschneideri
Database: PlantRegMap
Method: promoter scan with the factor's binding motif, no further support

Genes with the motif in their promoter (152):
Pbr010313.1, Pbr037775.1, Pbr027503.1, Pbr020661.2, Pbr022806.1, Pbr020777.1, Pbr042783.1, Pbr042395.2, Pbr034192.1, Pbr037744.1, Pbr018625.1, Pbr022968.1, Pbr003857.1, Pbr040451.1, Pbr028485.1, Pbr017679.3, Pbr008556.1, Pbr005820.1, Pbr014855.1, Pbr014728.1, Pbr015827.1, Pbr007063.1, Pbr023917.1, Pbr028502.1, Pbr004435.1,
Pbr020141.1, Pbr013445.1, Pbr031290.1, Pbr006463.1, Pbr011743.1, Pbr005960.1, Pbr016849.1, Pbr026983.1, Pbr008929.1, Pbr039972.1, Pbr038859.1, Pbr000039.1, Pbr015536.1, Pbr035454.1, Pbr028836.1, Pbr031595.1, Pbr002789.1, Pbr013506.1, Pbr002810.1, Pbr015010.1, Pbr033378.1, Pbr020027.1, Pbr019171.1, Pbr001930.1, Pbr029262.1,
Pbr008764.1, Pbr034143.1, Pbr014135.1, Pbr025448.2, Pbr033734.1, Pbr008375.1, Pbr041898.1, Pbr011039.1, Pbr016169.1, Pbr040356.1, Pbr038808.1, Pbr017531.1, Pbr001549.1, Pbr039412.1, Pbr040547.1, Pbr040804.1, Pbr021398.1, Pbr038352.1, Pbr040076.1, Pbr009492.1, Pbr014474.1, Pbr016660.2, Pbr000064.1, Pbr008583.1, Pbr042720.1,
Pbr017670.1, Pbr006946.1, Pbr020848.1, Pbr001744.1, Pbr022042.1, Pbr006841.1, Pbr027539.1, Pbr026584.1, Pbr042387.1, Pbr003270.1, Pbr025932.1, Pbr019848.1, Pbr029147.2, Pbr006665.1, Pbr036130.1, Pbr042912.1, Pbr001329.2, Pbr038815.1, Pbr032333.1, Pbr004784.1, Pbr034263.1, Pbr018940.1, Pbr004988.1, Pbr006113.1, Pbr030456.1,
Pbr026112.1, Pbr036381.1, Pbr002910.1, Pbr001741.1, Pbr035607.1, Pbr027959.1, Pbr012970.1, Pbr011642.1, Pbr040795.1, Pbr036464.1, Pbr016239.1, Pbr013413.1, Pbr003594.1, Pbr007557.1, Pbr029566.2, Pbr008672.1, Pbr038103.1, Pbr022178.1, Pbr002747.1, Pbr021094.1, Pbr032002.1, Pbr014371.1, Pbr021305.1, Pbr029097.1, Pbr012203.1,
Pbr037374.1, Pbr013744.2, Pbr019628.1, Pbr035927.1, Pbr011369.1, Pbr014995.1, Pbr024713.1, Pbr035338.1, Pbr032296.1, Pbr032937.1, Pbr032909.1, Pbr013188.1, Pbr008422.1, Pbr041745.1, Pbr036339.1, Pbr041743.1, Pbr029083.1, Pbr004436.1, Pbr041923.1, Pbr028924.1, Pbr022357.1, Pbr010177.1, Pbr009257.1, Pbr007540.2, Pbr015548.1,
Pbr038244.1, Pbr022636.1
